# APLNR
Organism: Sus scrofa

Ligands in cell-cell communication lists:
- APELA: listed by ConnectomeDB2025; inferred from the human pair; PMID 25639753, 26611206, 28137936
- APLN: listed by ConnectomeDB2025; inferred from the human pair; PMID 10617103, 10777510, 11336787, 12603839, 12939143, 15341513, 9792798